# Galactose metabolism - Drosophila miranda
KEGG pathway dmn00052
Organism: Drosophila miranda (Eukaryotes > Animals > Insects > Diptera)
Genes are placed on KEGG's reference pathway by orthology. The organism may not use every step.
Class: Metabolism > Carbohydrate metabolism

## Galactose degradation, Leloir pathway, galactose => alpha-D-glucose-1P (module M00632, partly present)
Step 1: D-Galactose <=> alpha-D-Galactose (R10619, EC 5.1.3.3). Catalysed by aldose 1-epimerase: 108151940, 108152352, 108153753, 108164323.
Step 2: alpha-D-Galactose => alpha-D-Galactose 1-phosphate. Reaction R01092. No gene is listed for this step.
Step 3: alpha-D-Galactose 1-phosphate + UDP-glucose <=> UDP-alpha-D-galactose + D-Glucose 1-phosphate. UDP-glucose + alpha-D-Galactose 1-phosphate <=> D-Glucose 1-phosphate + UDP-alpha-D-galactose (R00955, EC 2.7.7.12). Catalysed by UDPglucose--hexose-1-phosphate uridylyltransferase: Galt (108162156).
Step 4: UDP-alpha-D-galactose <=> UDP-glucose. UDP-glucose <=> UDP-alpha-D-galactose (R00291, EC 5.1.3.2). Catalysed by UDP-glucose 4-epimerase: Gale (108152026).

## Further reactions
D-Galactose <=> Galactitol. D-Galactose + NADH + H+ <=> Galactitol + NAD+ (R01093, EC 1.1.1.21). Catalysed by aldehyde reductase: 108151337, Akr1B (108153378), 108153403, 108153602, 108159935, ARY (117189226).
D-Tagatose 6-phosphate <=> D-Tagatose 1,6-bisphosphate. D-Tagatose 6-phosphate + ATP <=> D-Tagatose 1,6-bisphosphate + ADP (R03236, EC 2.7.1.11). Catalysed by 6-phosphofructokinase 1: 108159488.
D-Tagatose 6-phosphate <=> D-Tagatose 1,6-bisphosphate. CTP + D-Tagatose 6-phosphate <=> CDP + D-Tagatose 1,6-bisphosphate (R03237, EC 2.7.1.11). Catalysed by 6-phosphofructokinase 1: 108159488.
D-Tagatose 6-phosphate <=> D-Tagatose 1,6-bisphosphate. UTP + D-Tagatose 6-phosphate <=> UDP + D-Tagatose 1,6-bisphosphate (R03238, EC 2.7.1.11). Catalysed by 6-phosphofructokinase 1: 108159488.
D-Tagatose 6-phosphate <=> D-Tagatose 1,6-bisphosphate. ITP + D-Tagatose 6-phosphate <=> IDP + D-Tagatose 1,6-bisphosphate (R03239, EC 2.7.1.11). Catalysed by 6-phosphofructokinase 1: 108159488.
D-Galactose <=> Galactitol. D-Galactose + NADPH + H+ <=> Galactitol + NADP+ (R01095, EC 1.1.1.21). Catalysed by aldehyde reductase: 108151337, Akr1B, 108153403, 108153602, 108159935, ARY.
Lactose => alpha-D-Glucose + D-Galactose. Lactose + H2O <=> alpha-D-Glucose + D-Galactose (R01678, EC 3.2.1.23). Catalysed by beta-galactosidase: 108155421, 108163517.
alpha-D-Glucose <=> alpha-D-Glucose 6-phosphate. ATP + alpha-D-Glucose <=> ADP + alpha-D-Glucose 6-phosphate (R01786, EC 2.7.1.1). Catalysed by hexokinase: Hex-t1 (108154330), Hex-t2 (108157768), 108159754, Hex-A (108164614).
alpha-D-Glucose 6-phosphate <=> alpha-D-Glucose. alpha-D-Glucose 6-phosphate + H2O <=> alpha-D-Glucose + Orthophosphate (R01788, EC 3.1.3.9). Catalysed by glucose-6-phosphatase: G6P (108163547).
Sucrose => D-Glucose + D-Fructose. Sucrose + H2O <=> D-Fructose + D-Glucose (R00801, EC 3.2.1.20). Catalysed by alpha-glucosidase: 108155581, 108160590, 108160591, 108160886, 108160920, 108160947, 108160958, 108162503, 108162504, 117187988, 117188278, 117188279, 117191598.
D-Glucose 1-phosphate <=> UDP-glucose. UTP + D-Glucose 1-phosphate <=> Diphosphate + UDP-glucose (R00289, EC 2.7.7.9). Catalysed by UTP--glucose-1-phosphate uridylyltransferase: UGP (108152110).
D-Glucose 1-phosphate <=> alpha-D-Glucose 6-phosphate (R00959, EC 5.4.2.2). Catalysed by phosphoglucomutase: Pgm1 (108152704), 108159085, 117188028; phosphoglucomutase / phosphopentomutase: 108160963, 117195109.
